Organism: Candidatus Berkelbacteria bacterium, genome GCA_016432565.1 (Other_Bacteria); 1 of 8 orthologous groups of one pathway present.

- PlsC, 1-acyl-sn-glycerol-3-phosphate acyltransferase (COG0204; EC 2.3.1.51): HZB70_01155 (QQG50180.1, 207 aa), HZB70_03690 (QQG49870.1, 216 aa)
Not found in this genome: PlsB (COG2937), CdsA (COG0575), Cls (COG1502), Psd (COG0688), PgsA (COG0558), PgpA (COG1267), PgpB (COG0671)

Pathway or system: Phospholipid biosynthesis.
